Pathway: Glycine, serine and threonine metabolism - Pseudodesulfovibrio portus
KEGG pathway ppor00260
Organism: Pseudodesulfovibrio portus (Prokaryotes > Bacteria > Thermodesulfobacteriota > Pseudodesulfovibrio)
Genes are placed on KEGG's reference pathway by orthology. The organism may not use every step.
Class: Metabolism > Amino acid metabolism

Glycine cleavage system (module M00621, complete in this genome)
(1) Glycine + Lipoylprotein <=> [Protein]-S8-aminomethyldihydrolipoyllysine + CO2 (R03425, EC 1.4.4.2). Catalysed by glycine cleavage system P protein (glycine dehydrogenase) subunit 1: gcvPA (JCM14722_29290); glycine cleavage system P protein (glycine dehydrogenase) subunit 2: gcvPB (JCM14722_29280).
(2) [Protein]-S8-aminomethyldihydrolipoyllysine + Tetrahydrofolate <=> Dihydrolipoylprotein + 5,10-Methylenetetrahydrofolate + Ammonia (R04125, EC 2.1.2.10). Catalysed by glycine cleavage system T protein (aminomethyltransferase): gcvT (JCM14722_01890).
(3) Dihydrolipoylprotein => Lipoylprotein. Dihydrolipoylprotein + NAD+ <=> Lipoylprotein + NADH + H+ (R03815, EC 1.8.1.4). Catalysed by dihydrolipoyl dehydrogenase: lpdA (JCM14722_29270).
(4) From the substrate of step 2: Glycine + Tetrahydrofolate => Ammonia + 5,10-Methylenetetrahydrofolate. Glycine + Tetrahydrofolate + NAD+ <=> 5,10-Methylenetetrahydrofolate + Ammonia + CO2 + NADH + H+ (R01221, EC 1.4.1.27). Catalysed by glycine cleavage system P protein (glycine dehydrogenase) subunit 1: gcvPA; glycine cleavage system P protein (glycine dehydrogenase) subunit 2: gcvPB; dihydrolipoyl dehydrogenase: lpdA; glycine cleavage system T protein (aminomethyltransferase): gcvT; glycine cleavage system H protein: gcvH (JCM14722_29300).

Threonine biosynthesis, aspartate => homoserine => threonine (module M00018, partly present)
(1) L-Aspartate => 4-Phospho-L-aspartate. ATP + L-Aspartate <=> ADP + 4-Phospho-L-aspartate (R00480, EC 2.7.2.4). Catalysed by aspartate kinase: JCM14722_01020.
(2) 4-Phospho-L-aspartate => L-Aspartate 4-semialdehyde. L-Aspartate 4-semialdehyde + Orthophosphate + NADP+ <=> 4-Phospho-L-aspartate + NADPH + H+ (R02291, EC 1.2.1.11). Catalysed by aspartate-semialdehyde dehydrogenase: asd (JCM14722_04660).
(3) L-Aspartate 4-semialdehyde <=> L-Homoserine. L-Homoserine + NAD+ <=> L-Aspartate 4-semialdehyde + NADH + H+ (R01773, EC 1.1.1.3). Catalysed by homoserine dehydrogenase: hom (JCM14722_03340). Alternatively: L-Homoserine + NADP+ <=> L-Aspartate 4-semialdehyde + NADPH + H+ (R01775, EC 1.1.1.3). Catalysed by homoserine dehydrogenase: hom.
(4) L-Homoserine => O-Phospho-L-homoserine. Reaction R01771. No gene is listed for this step.
(5) O-Phospho-L-homoserine => L-Threonine. O-Phospho-L-homoserine + H2O <=> L-Threonine + Orthophosphate (R01466, EC 4.2.3.1). Catalysed by threonine synthase: thrC (JCM14722_06850).

Serine biosynthesis, glycerate-3P => serine (module M00020, partly present)
(1) 3-Phospho-D-glycerate <=> 3-Phosphonooxypyruvate. 3-Phospho-D-glycerate + NAD+ <=> 3-Phosphonooxypyruvate + NADH + H+ (R01513, EC 1.1.1.95). Catalysed by D-3-phosphoglycerate dehydrogenase / 2-oxoglutarate reductase: JCM14722_08510.
(2) 3-Phosphonooxypyruvate <=> O-Phospho-L-serine. Reaction R04173. No gene is listed for this step.
(3) O-Phospho-L-serine => L-Serine. O-Phospho-L-serine + H2O <=> L-Serine + Orthophosphate (R00582, EC 3.1.3.3). Catalysed by phosphoserine phosphatase: serB (JCM14722_14830).

Further reactions
- Glycine <=> L-Serine. 5,10-Methylenetetrahydrofolate + Glycine + H2O <=> Tetrahydrofolate + L-Serine (R00945, EC 2.1.2.1). Catalysed by glycine hydroxymethyltransferase: glyA (JCM14722_12530).
- L-Serine => Pyruvate. L-Serine <=> Pyruvate + Ammonia (R00220, EC 4.3.1.17). Catalysed by L-serine dehydratase: JCM14722_31220.
- L-Threonine <=> Glycine. L-Threonine <=> Glycine + Acetaldehyde (R00751, EC 4.1.2.48). Catalysed by threonine aldolase: ltaE (JCM14722_26650).
- Glycine <=> L-Allothreonine. L-Allothreonine <=> Glycine + Acetaldehyde (R06171, EC 4.1.2.48). Catalysed by threonine aldolase: ltaE.
- L-Serine <=> D-Serine (R00589, EC 5.1.1.10). Catalysed by amino-acid racemase: JCM14722_07880.
- L-Serine => Phosphatidylserine. CDP-diacylglycerol + L-Serine <=> CMP + Phosphatidylserine (R01800, EC 2.7.8.8). Catalysed by CDP-diacylglycerol---serine O-phosphatidyltransferase: pssA (JCM14722_04790).
- L-Serine => L-Tryptophan. L-Serine + Indoleglycerol phosphate <=> L-Tryptophan + D-Glyceraldehyde 3-phosphate + H2O (R02722, EC 4.2.1.20). Catalysed by tryptophan synthase alpha chain: trpA (JCM14722_26270); tryptophan synthase beta chain: trpB-2 (JCM14722_26280); tryptophan synthase beta chain: trpB2 (JCM14722_26920).
- D-Glycerate => 2-Phospho-D-glycerate. D-Glycerate + ATP <=> 2-Phospho-D-glycerate + ADP (R08572, EC 2.7.1.165). Catalysed by glycerate 2-kinase: JCM14722_30620.
- 2-Phospho-D-glycerate <=> 3-Phospho-D-glycerate (R01518, EC 5.4.2.11, 5.4.2.12). Catalysed by 2,3-bisphosphoglycerate-dependent phosphoglycerate mutase: gpmA (JCM14722_04890); 2,3-bisphosphoglycerate-independent phosphoglycerate mutase: gpmI (JCM14722_00520); 2,3-bisphosphoglycerate-independent phosphoglycerate mutase: apgM (JCM14722_03350).

Modules complete in this genome
- Glycine cleavage system (M00621)
